Organism: Saccharibacillus brassicae. Proteins placed by automatic annotation (unreviewed entries).

Sub-pathway: L-seryl-tRNA(Sec) from L-serine and tRNA(Sec)
Step 1 of 1: serine--tRNA ligase (EC 6.1.1.11). Genes: serS (FFV09_11040, A0A4Y6UY55)
  tRNA(Ser) + L-serine + ATP = L-seryl-tRNA(Ser) + AMP + diphosphate + H(+) [RHEA:12292]
  tRNA(Sec) + L-serine + ATP = L-seryl-tRNA(Sec) + AMP + diphosphate + H(+) [RHEA:42580]

Pathway: selenocysteinyl-tRNA(Sec) biosynthesis (aminoacyl-trna biosynthesis) in Saccharibacillus brassicae.
